Organism: Larkinella knui. Proteins placed by automatic annotation (unreviewed entries).

Sub-pathway: UDP-alpha-D-glucuronate from UDP-alpha-D-glucose
Step 1 of 1: UDP-glucose 6-dehydrogenase (EC 1.1.1.22). Genes: EHT87_22230 (A0A3P1CI67), EHT87_15440 (A0A3P1CJY2)
  UDP-alpha-D-glucose + 2 NAD(+) + H2O = UDP-alpha-D-glucuronate + 2 NADH + 3 H(+) [RHEA:23596]

Pathway: UDP-alpha-D-glucuronate biosynthesis (nucleotide-sugar biosynthesis) in Larkinella knui.
